A KEGG organism pathway
Organism: Mus pahari (shrew mouse) (Eukaryotes > Animals > Mammals > Rodents)
Derived from the reference map by orthology, which does not show that the pathway is active here.

Interactions and regulation (reference wiring, genes placed by orthology):
Key: -> activation, -| inhibition, => induced expression, =| repressed expression, --- binding, -+- dissociation, ..> indirect effect, -/- lost interaction, ... state change.
Tlr4 -> Ticam1 (indirect effect)
Ticam1 => Ifnb1; Ccl5; 110331924 [CCL2]/110332475 [CCL2] (indirect effect)
Ifng -> Ifngr1/Ifngr2
Ifngr1/Ifngr2 -> Nos2 (indirect effect)
Tnf -> Tnfrsf1a
Tnfrsf1a -> Nos2 (indirect effect)
the complex of Tlr6 + Tlr2 -> Myd88
Myd88 -> Irak1/Irak4
Myd88 -> Nos2 (indirect effect)
Irak1/Irak4 -> Traf6
Traf6 -> Map2k4; Ikbkg/Chuk/Ikbkb (indirect effect)
Traf6 -> Mapk3/Mapk1; Mapk11 group (Mapk11, Mapk12, Mapk13, Mapk14) (phosphorylation, indirect effect)
Map2k4 -> Mapk8/Mapk10/Mapk9 (phosphorylation)
Mapk8/Mapk10/Mapk9 -> Fos/Jun (phosphorylation)
Fos/Jun => Ifnb1; Ccl5; 110331924 [CCL2]/110332475 [CCL2]; Tnf; Il12a/Il12b; Il6; 110332246 [CCL3]
Mapk11 group -> Fos/Jun
Mapk11 group -> Ppp2r1b group (Ppp2r1b, Ppp2r1a, Ppp2r2d, Ppp2r2a, Ppp2r2c, Ppp2r2b, Ppp2ca, Ppp2cb) (indirect effect)
Ppp2r1b group -| Irak1/Irak4 (dephosphorylation)
Mapk3/Mapk1 -> Fos/Jun
Ikbkg/Chuk/Ikbkb phosphorylates Nfkbia
Nfkbia -+- Nfkb1/Rela
Nfkb1/Rela -> Ppp2r1b group
Nfkb1/Rela => Il1b
Tlr9 -> Myd88
Calr/110323460 [CALR] -| C1qa/C1qb/C1qc
Il10 -| Nos2 (indirect effect)
Tgfb1/Tgfb2/Tgfb3 -| Nos2 (indirect effect)
Ace/110332456 [ACE] -| Kng1/110330025 [KNG]
Kng1/110330025 [KNG] -> Bdkrb2
Bdkrb2 -> Gna11 group (Gna11, Gna14, Gna15, 110336980 [GNAQ])
Gna11 group -> Plcb4 group (Plcb4, Plcb2, Plcb1, Plcb3) (indirect effect)
Gnai3 group (Gnai3, Gnai2, Gnao1, 110314435 [GNAI]) -> Plcb4 group (indirect effect)
Gnal/110317699 [GNAS]/110317700 [GNAS] -> Adcy1 (indirect effect)
Pik3r3 group (Pik3r3, Pik3r1, Pik3r2, Pik3ca, Pik3cd, Pik3cb) -> Akt2/Akt3/Akt1 via Phosphatidylinositol-3,4,5-trisphosphate
Faslg -> Fas
Fas -> Fadd
Fadd -> Casp8
Fadd --- Cflar
Cflar -| Casp8
Tnfrsf1a -> Fadd (indirect effect)
the complex of Tgfbr1 + Tgfbr2 -> Smad2 (phosphorylation)
Smad2 => Serpine1
Fas -> Casp8 (indirect effect)
Casp8 -> Nfkbia (indirect effect)
Nfkb1/Rela => Il2
the complex of 110316786 [TRBV] + Cd3d group (Cd3d, Cd3e, Cd3g, Cd247) -> Casp8 (indirect effect)

Genes:
Serpine1 (110313068): plasminogen activator inhibitor 1 [K03982]
Ikbkg (110313464): NF-kappa-B essential modulator isoform X1 [K07210]
Irak1 (110313647): interleukin-1 receptor-associated kinase 1 isoform X1 [K04730; EC 2.7.11.1]
110314435: guanine nucleotide-binding protein G(i) subunit alpha-1 isoform X1 [K04630]
Tnfrsf1a (110316225): tumor necrosis factor receptor superfamily member 1A [K03158]
110316786: uncharacterized protein LOC110316786 [K10785]
Rela (110317041): transcription factor p65 [K04735]
Il6 (110317140): interleukin-6 [K05405]
Akt2 (110317258): RAC-beta serine/threonine-protein kinase isoform X1 [K04456; EC 2.7.11.1]
110317699: guanine nucleotide-binding protein G(s) subunit alpha isoforms XLas isoform X1 [K04632]
110317700: neuroendocrine secretory protein 55 [K04632]
Plcb4 (110317815): 1-phosphatidylinositol 4,5-bisphosphate phosphodiesterase beta-4 [K05858; EC 3.1.4.11]
Traf6 (110318382): TNF receptor-associated factor 6 [K03175; EC 2.3.2.27]
Plcb2 (110318415): 1-phosphatidylinositol 4,5-bisphosphate phosphodiesterase beta-2 isoform X1 [K05858; EC 3.1.4.11]
Ppp2r2d (110318923): serine/threonine-protein phosphatase 2A 55 kDa regulatory subunit [K04354]
Il1b (110319321): interleukin-1 beta isoform X1 [K04519]
Plcb1 (110319646): 1-phosphatidylinositol 4,5-bisphosphate phosphodiesterase beta-1 isoform X1 [K05858; EC 3.1.4.11]
Pik3ca (110319750): phosphatidylinositol 4,5-bisphosphate 3-kinase catalytic subunit alpha isoform isoform X1 [K00922; EC 2.7.1.153]
Nfkb1 (110319789): nuclear factor NF-kappa-B p105 subunit isoform X1 [K02580]
Gnai3 (110319821): guanine nucleotide-binding protein G(k) subunit alpha [K04630]
Mapk3 (110320020): mitogen-activated protein kinase 3 isoform X1 [K04371; EC 2.7.11.24]
Il2 (110320556): interleukin-2 [K05429]
Il12a (110320680): interleukin-12 subunit alpha [K05406]
Tlr2 (110320724): toll-like receptor 2 [K10159]
Gna14 (110320782): guanine nucleotide-binding protein subunit alpha-14 [K04636]
Tgfb2 (110321649): transforming growth factor beta-2 isoform X1 [K13376]
Casp8 (110321675): caspase-8 isoform X1 [K04398; EC 3.4.22.61]
Cflar (110321922): CASP8 and FADD-like apoptosis regulator [K04724]
Cd247 (110322175): T-cell surface glycoprotein CD3 zeta chain isoform X1 [K06453]
Faslg (110322215): tumor necrosis factor ligand superfamily member 6 isoform X1 [K04389]
Akt3 (110322284): RAC-gamma serine/threonine-protein kinase [K04456; EC 2.7.11.1]
Il10 (110322547): interleukin-10 [K05443]
Tgfbr1 (110322784): TGF-beta receptor type-1 isoform X1 [K04674; EC 2.7.11.30]
Pik3r3 (110322865): phosphatidylinositol 3-kinase regulatory subunit gamma isoform X1 [K02649]
Jun (110323252): transcription factor AP-1 [K04448]
Ifnb1 (110323346): interferon beta [K05415]
Pik3cd (110323448): phosphatidylinositol 4,5-bisphosphate 3-kinase catalytic subunit delta isoform isoform X1 [K00922; EC 2.7.1.153]
110323460: calreticulin-like isoform X1 [K08057]
Tlr4 (110323586): toll-like receptor 4 [K10160]
C1qb (110323604): complement C1q subcomponent subunit B [K03987]
C1qc (110323611): complement C1q subcomponent subunit C [K03988]
C1qa (110323698): complement C1q subcomponent subunit A [K03986]
Fos (110324365): proto-oncogene c-Fos isoform X1 [K04379]
Akt1 (110324386): RAC-alpha serine/threonine-protein kinase isoform X1 [K04456; EC 2.7.11.1]
Nfkbia (110324484): NF-kappa-B inhibitor alpha [K04734]
Tgfb3 (110324521): transforming growth factor beta-3 [K13377]
Bdkrb2 (110324855): B2 bradykinin receptor isoform X1 [K03916]
Ppp2r2a (110325313): serine/threonine-protein phosphatase 2A 55 kDa regulatory subunit [K04354]
Mapk8 (110325466): mitogen-activated protein kinase 8 isoform X1 [K04440; EC 2.7.11.24]
Gna11 (110326239): guanine nucleotide-binding protein subunit alpha-11 [K04635]
Gna15 (110326812): guanine nucleotide-binding protein subunit alpha-15 [K04637]
Ifng (110326932): interferon gamma [K04687]
Gnai2 (110327202): guanine nucleotide-binding protein G(i) subunit alpha-2 isoform X1 [K04630]
Pik3cb (110327251): phosphatidylinositol 4,5-bisphosphate 3-kinase catalytic subunit beta isoform isoform X1 [K00922; EC 2.7.1.153]
Tgfbr2 (110327573): TGF-beta receptor type-2 isoform X1 [K04388; EC 2.7.11.30]
Myd88 (110327862): myeloid differentiation primary response protein MyD88 [K04729]
Ppp2r1b (110328279): serine/threonine-protein phosphatase 2A 65 kDa regulatory subunit [K03456]
Cd3g (110328470): T-cell surface glycoprotein CD3 gamma chain [K06452]
Cd3d (110328514): T-cell surface glycoprotein CD3 delta chain [K06450]
Tlr9 (110328554): toll-like receptor 9 [K10161]
Cd3e (110328560): T-cell surface glycoprotein CD3 epsilon chain [K06451]
Pik3r1 (110328811): phosphatidylinositol 3-kinase regulatory subunit alpha isoform X1 [K02649]
Mapk1 (110329343): mitogen-activated protein kinase 1 isoform X1 [K04371; EC 2.7.11.24]
Kng1 (110329894): kininogen-1 [K03898]
110330025: kininogen-1-like [K03898]
Ifngr2 (110330069): interferon gamma receptor 2 [K05133]
Ppp2r2c (110330369): protein phosphatase 2, regulatory subunit B, gamma [K04354]
Mapk10 (110330449): mitogen-activated protein kinase 10 isoform X1 [K04440; EC 2.7.11.24]
Adcy1 (110330584): adenylate cyclase type 1 [K08041; EC 4.6.1.1]
Tlr6 (110330777): toll-like receptor 6 [K10169]
Nos2 (110331408): nitric oxide synthase, inducible [K13241; EC 1.14.13.39]
Ppp2ca (110331422): serine/threonine-protein phosphatase 2A catalytic subunit alpha isoform [K04382; EC 3.1.3.16]
Map2k4 (110331563): dual specificity mitogen-activated protein kinase kinase 4 isoform X1 [K04430; EC 2.7.12.2]
Ace (110331687): angiotensin-converting enzyme isoform X1 [K01283; EC 3.4.15.1]
110331924: C-C motif chemokine 2 [K14624]
110332246: C-C motif chemokine 3 [K05408]
Il12b (110332403): interleukin-12 subunit beta [K05425]
110332456: angiotensin-converting enzyme-like [K01283; EC 3.4.15.1]
110332475: C-C motif chemokine 12 [K14624]
Ccl5 (110332476): C-C motif chemokine 5 [K12499]
Mapk9 (110332652): mitogen-activated protein kinase 9 isoform X1 [K04440; EC 2.7.11.24]
Fas (110332797): tumor necrosis factor receptor superfamily member 6 [K04390]
Smad2 (110332834): mothers against decapentaplegic homolog 2 isoform X1 [K04500]
Ppp2r2b (110332843): LOW QUALITY PROTEIN: serine/threonine-protein phosphatase 2A 55 kDa regulatory subunit [K04354]
Gnal (110332897): guanine nucleotide-binding protein G(olf) subunit alpha isoform X1 [K04633]
Fadd (110333124): FAS-associated death domain protein [K02373]
Irak4 (110334455): interleukin-1 receptor-associated kinase 4 isoform X1 [K04733; EC 2.7.11.1]
Mapk11 (110334495): mitogen-activated protein kinase 11 isoform X1 [K04441; EC 2.7.11.24]
Chuk (110334538): inhibitor of nuclear factor kappa-B kinase subunit alpha [K04467; EC 2.7.11.10]
Mapk12 (110334829): mitogen-activated protein kinase 12 isoform X1 [K04441; EC 2.7.11.24]
C3 (110335652): complement C3 [K03990]
Tnf (110335791): tumor necrosis factor isoform X1 [K03156]
Ticam1 (110336092): TIR domain-containing adapter molecule 1 [K05842]
Ikbkb (110336182): inhibitor of nuclear factor kappa-B kinase subunit beta isoform X1 [K07209; EC 2.7.11.10]
Ppp2cb (110336304): serine/threonine-protein phosphatase 2A catalytic subunit beta isoform isoform X1 [K04382; EC 3.1.3.16]
Pik3r2 (110336420): phosphatidylinositol 3-kinase regulatory subunit beta [K02649]
Tgfb1 (110336543): transforming growth factor beta-1 isoform X1 [K13375]
Plcb3 (110336671): 1-phosphatidylinositol 4,5-bisphosphate phosphodiesterase beta-3 isoform X1 [K05858; EC 3.1.4.11]
110336980: guanine nucleotide-binding protein G(q) subunit alpha [K04634]
Calr (110337259): calreticulin [K08057]
Gnao1 (110337832): guanine nucleotide-binding protein G(o) subunit alpha isoform X1 [K04534]
Mapk13 (110337896): mitogen-activated protein kinase 13 [K04441; EC 2.7.11.24]
Ppp2r1a (110337932): serine/threonine-protein phosphatase 2A 65 kDa regulatory subunit [K03456]
Mapk14 (110337946): mitogen-activated protein kinase 14 isoform X1 [K04441; EC 2.7.11.24]
Ifngr1 (110338217): interferon gamma receptor 1 [K05132]

Compounds on the reference map, across all species:
L-Arginine; Calcium cation; Nitric oxide; 3',5'-Cyclic AMP; D-myo-Inositol 1,4,5-trisphosphate; Phosphatidylinositol-3,4,5-trisphosphate

This pathway is Chagas disease - Mus pahari (shrew mouse).
KEGG pathway mpah05142
Class: Human Diseases > Infectious disease: parasitic

Trypanosoma cruzi is an intracellular protozoan parasite that causes Chagas disease, also called American trypanosomiasis. The parasite life cycle involves hematophagous reduviid bugs as vectors. Once parasites enter the host body, they invade diverse host cells including cardiomyocytes. Establishment of infection depends on various parasite molecules such as cruzipain, oligopeptidase B, and trans-sialidase that activate Ca2+ signaling. Internalized parasites escape from the parasitophorous vacuole using secreted pore-forming TcTOX molecule and replicate in the cytosol. Multiplied parasites eventually lyse infected host cells and are released in the circulation. During these events, the parasites manipulate host innate immunity and elicit cardiomyocyte hypertrophy. T lymphocyte responses are also disturbed.

Diseases:
Chagas disease (H00358)

Related pathways:
Arginine and proline metabolism; Calcium signaling pathway; Phosphatidylinositol signaling system; Apoptosis; TGF-beta signaling pathway; Complement and coagulation cascades; Toll-like receptor signaling pathway; Leukocyte transendothelial migration
